Chlorocyclohexane and chlorobenzene degradation - Candidatus Desulfobacillus denitrificans
KEGG pathway ddz00361
Organism: Candidatus Desulfobacillus denitrificans (Prokaryotes > Bacteria > Betaproteobacteria > Desulfobacillus)
The steps and any description are KEGG's general ones. This genome's genes are matched to them by orthology.
Class: Metabolism > Xenobiotics biodegradation and metabolism

Reactions:
2,5-Dichloro-carboxymethylenebut-2-en-4-olide => 2,5-Dichloro-4-oxohex-2-enedioate. 2,5-Dichloro-carboxymethylenebut-2-en-4-olide + H2O <=> 2,5-Dichloro-4-oxohex-2-enedioate (R06835, EC 3.1.1.45). Catalysed by carboxymethylenebutenolidase: DSYM_01580.
cis-2-Chloro-4-carboxymethylenebut-2-en-1,4-olide => 2-Chloromaleylacetate. cis-2-Chloro-4-carboxymethylenebut-2-en-1,4-olide + H2O <=> 2-Chloromaleylacetate (R05511, EC 3.1.1.45). Catalysed by carboxymethylenebutenolidase: DSYM_01580.
trans-4-Carboxymethylenebut-2-en-4-olide => 2-Maleylacetate. trans-4-Carboxymethylenebut-2-en-4-olide + H2O <=> 2-Maleylacetate (R06838, EC 3.1.1.45). Catalysed by carboxymethylenebutenolidase: DSYM_01580.
cis-4-Carboxymethylenebut-2-en-4-olide => 2-Maleylacetate. cis-4-Carboxymethylenebut-2-en-4-olide + H2O <=> 2-Maleylacetate (R03893, EC 3.1.1.45). Catalysed by carboxymethylenebutenolidase: DSYM_01580.
Protoanemonin => cis-Acetylacrylate. Protoanemonin + H2O <=> cis-Acetylacrylate (R05510, EC 3.1.1.45). Catalysed by carboxymethylenebutenolidase: DSYM_01580.
2,3,5-Trichlorodienelactone => 2,3,5-Trichloromaleylacetate. 2,3,5-Trichlorodienelactone + H2O <=> 2,3,5-Trichloromaleylacetate (R09136, EC 3.1.1.45). Catalysed by carboxymethylenebutenolidase: DSYM_01580.

Compounds on the reference map, across all species:
CO2; Succinate; Catechol; Phenol; Glycolate; Hydroquinone; 2-Hydroxymuconate semialdehyde; Benzene; 4-Chlorophenol; 2-Maleylacetate; 4-Chlorocatechol; Pentachlorophenol; 2,4-Dichlorophenol; Benzene-1,2,4-triol; 3,5-Dichlorocatechol; Tetrachlorohydroquinone; 2-Chloro-cis,cis-muconate; 3-Chloro-cis,cis-muconate; 2,4-Dichlorophenoxyacetate; 2,4-Dichloro-cis,cis-muconate; cis-1,2-Dihydrobenzene-1,2-diol; cis-4-Carboxymethylenebut-2-en-4-olide; 2-Chloro-2,5-dihydro-5-oxofuran-2-acetate; cis-2-Chloro-4-carboxymethylenebut-2-en-1,4-olide; trans-2-Chloro-4-carboxymethylenebut-2-en-1,4-olide; 3-Chlorocatechol; 6-Chlorobenzene-1,2,4-triol; 2-Chloromaleylacetate; 1,2,4-Trichlorobenzene; gamma-Pentachlorocyclohexene; 1,3,4,6-Tetrachloro-1,4-cyclohexadiene; 2,4,5-Trichloro-2,5-cyclohexadiene-1-ol; 2,5-Dichloro-2,5-cyclohexadiene-1,4-diol; 2,5-Dichlorohydroquinone; Chlorohydroquinone; 2,5-Dichlorophenol; cis,cis-4-Hydroxymuconic semialdehyde; Chloroacetic acid; beta-1,2,3,4,5,6-Hexachlorocyclohexane; delta-3,4,5,6-Tetrachlorocyclohexene; Chlorobenzene; Lindane; 4-Chlorophenoxyacetate; 5-Chloro-2-hydroxymuconic semialdehyde; Protoanemonin; cis-Acetylacrylate; 1,4-Dichlorobenzene; 3,6-Dichloro-cis-1,2-dihydroxycyclohexa-3,5-diene; 3,6-Dichlorocatechol; 2,5-Dichloro-cis,cis-muconate; 2,6-Dichlorophenol; 2,6-Dichlorohydroquinone; 2,4,6-Trichlorophenol; 2,3,6-Trichlorohydroquinone; 2,4,5-Trichlorophenoxyacetic acid; 2,4,5-Trichlorophenol; 5-Chloro-1,2,4-trihydroxybenzene; 2-Hydroxy-1,4-benzoquinone; 5,6-Dichloro-1,3-cyclohexadiene; 3,4,6-Trichlorocatechol; 3,4,6-Trichloro-cis-1,2-dihydroxycyclohexa-3,5-diene; 2,3,5-Trichloro-cis,cis-muconate; 2,5-Dichloro-carboxymethylenebut-2-en-4-olide; 2,5-Dichloro-4-oxohex-2-enedioate; 2-Chloro-3-oxoadipate; 3-Chloro-cis-1,2-dihydroxycyclohexa-3,5-diene; trans-4-Carboxymethylenebut-2-en-4-olide; 2,4-Dichloroaniline; 4-Chloroaniline; beta-2,3,4,5,6-Pentachlorocyclohexanol; beta-2,3,5,6-Tetrachloro-1,4-cyclohexanediol; 3-Chloro-2-hydroxymuconic semialdehyde; 1,2,3,4-Tetrachlorobenzene; cis-Chlorobenzene dihydrodiol; Tetrachlorocatechol; Tetrachloro-cis,cis-muconate; 2,3,5-Trichlorodienelactone; 2,3,5-Trichloromaleylacetate; 2,4-Dichloro-3-oxoadipate; Chloranil; 2,6-Dichloro-p-benzoquinone; 2,5-Dichloro-p-benzoquinone; 5-Chloro-2-hydroxy-p-benzoquinone

Related pathways:
Citrate cycle (TCA cycle); Benzoate degradation; Glyoxylate and dicarboxylate metabolism
